Fatty acids biosynthesis in Pseudothermotoga lettingae TMO

Genome GCF_000017865.1 (Thermotogota); 9 of 15 orthologous groups present.

- AccB, Biotin carboxyl carrier protein (COG0511): TLET_RS00905 (WP_012002226.1, 137 aa)
- FabD, Malonyl CoA-acyl carrier protein transacylase (COG0331; EC 2.3.1.39): TLET_RS02200 (WP_012002478.1, 301 aa)
- FabH, 3-oxoacyl-[acyl-carrier-protein] synthase III (COG0332; EC 2.3.1.41;EC 2.3.1.180): TLET_RS05460 (WP_012003113.1, 343 aa), TLET_RS05500 (WP_012003121.1, 327 aa)
- FabG, 3-oxoacyl-[acyl-carrier-protein] reductase (COG1028; EC 1.1.1.100): TLET_RS00270 (WP_012002104.1, 251 aa), TLET_RS04210 (WP_012002871.1, 274 aa), TLET_RS05240 (WP_012003070.1, 256 aa), TLET_RS05470 (WP_041428572.1, 248 aa), TLET_RS06375 (WP_012003280.1, 241 aa)
- FabA, 3-hydroxymyristoyl/3-hydroxydecanoyl-[acyl carrier protein] dehydratase (COG0764; EC 4.2.1.59): TLET_RS02190 (WP_012002476.1, 140 aa)
- FabB, 3-oxoacyl-[acyl-carrier-protein] synthase (COG0304; EC 2.3.1.41): TLET_RS02185 (WP_012002475.1, 408 aa)
- PaaJ, Acetyl-CoA acetyltransferase (COG0183; EC 2.3.1.9): TLET_RS08000 (WP_012003588.1, 400 aa)
- CaiA, Acyl-CoA dehydrogenase (COG1960; EC 1.3.99.-): TLET_RS09405 (WP_012003861.1, 379 aa)
- AcpP, Acyl carrier protein (COG0236): TLET_RS03470 (WP_012002728.1, 95 aa), TLET_RS09180 (WP_012003817.1, 79 aa)
Not found in this genome: AccA (COG0825), AccC (COG0439), AccD (COG0777), FabI (COG0623), FadB (COG1250), CaiD (COG1024)
